CDP-diacylglycerol biosynthesis in Larkinella humicola

Class: Phospholipid metabolism. Proteins placed by automatic annotation (unreviewed entries).

Sub-pathway: CDP-diacylglycerol from sn-glycerol 3-phosphate
Step 3 of 3: phosphatidate cytidylyltransferase (EC 2.7.7.41). Genes: F0P93_07720 (A0A5N1JP42)
  a 1,2-diacyl-sn-glycero-3-phosphate + CTP + H(+) = a CDP-1,2-diacyl-sn-glycerol + diphosphate [RHEA:16229]
